L-cysteine biosynthesis in Pseudooceanicola atlanticus

Class: Amino-acid biosynthesis. Proteins placed by automatic annotation (unreviewed entries).

Sub-pathway: L-cysteine from L-serine
Step 1 of 2: serine O-acetyltransferase (EC 2.3.1.30). Genes: ATO9_09070 (A0A0A0EF07)
  L-serine + acetyl-CoA = O-acetyl-L-serine + CoA [RHEA:24560]
